7-cyano-7-deazaguanine biosynthesis in Burkholderia seminalis

Class: Purine metabolism. Proteins placed by automatic annotation (unreviewed entries).

Member: 6-carboxytetrahydropterin synthase (EC 4.1.2.50). Genes: DT99_028520 (A0A8A8D989)
  7,8-dihydroneopterin 3'-triphosphate + H2O = 6-carboxy-5,6,7,8-tetrahydropterin + triphosphate + acetaldehyde + 2 H(+) [RHEA:27966]
Member: 7-cyano-7-deazaguanine synthase (EC 6.3.4.20). Genes: queC (DT99_016260, A0A8A8D1U3)
  7-carboxy-7-carbaguanine + NH4(+) + 2 ATP = 7-cyano-7-carbaguanine + 2 AMP + 2 diphosphate + 2 H(+) [RHEA:27982]
